Riboflavin metabolism - Hippoglossus stenolepis (Pacific halibut)
KEGG pathway hsp00740
Organism: Hippoglossus stenolepis (Pacific halibut) (Eukaryotes > Animals > Fishes > other Teleostei)
Derived from the reference map by orthology, which does not show that the pathway is active here.
Class: Metabolism > Metabolism of cofactors and vitamins

[Reactions]
  Riboflavin => FMN. ATP + Riboflavin <=> ADP + FMN (R00549, EC 2.7.1.26). Catalysed by riboflavin kinase: rfk (118114921).
  FMN => FAD. ATP + FMN <=> Diphosphate + FAD (R00161, EC 2.7.7.2). Catalysed by FAD synthetase: flad1 (118114173).
  FMN => Riboflavin. FMN + H2O <=> Riboflavin + Orthophosphate (R00548, EC 3.1.3.2). Catalysed by tartrate-resistant acid phosphatase type 5: acp5b (118098786), acp5a (118121049); low molecular weight phosphotyrosine protein phosphatase: acp1 (118099604); lysosomal acid phosphatase: acp2 (118105844).
  Riboflavin => Reduced riboflavin. Reduced riboflavin + NADP+ <=> Riboflavin + NADPH + H+ (R05707, EC 1.5.1.30). Catalysed by biliverdin reductase / flavin reductase: blvrb (118105862).
  FAD => FMN. FAD + H2O <=> AMP + FMN (R00160, EC 3.6.1.9). Catalysed by ectonucleotide pyrophosphatase/phosphodiesterase family member 1/3: enpp1 (118099388), 118124301.
  FAD => FADH2. FAD + NADPH + H+ <=> FADH2 + NADP+ (R09520, EC 1.5.1.30). Catalysed by biliverdin reductase / flavin reductase: blvrb.
